L-isoleucine biosynthesis in Methylomonas koyamae

Class: Amino-acid biosynthesis. Proteins placed by automatic annotation (unreviewed entries).

Sub-pathway: 2-oxobutanoate from L-threonine
Step 1 of 1: threonine ammonia-lyase (EC 4.3.1.19). Genes: ilvA (A1355_21135, A0A177P3D8)
  L-threonine = 2-oxobutanoate + NH4(+) [RHEA:22108]

Sub-pathway: L-isoleucine from 2-oxobutanoate
Step 1 of 4: acetolactate synthase (EC 2.2.1.6). Genes: A1355_22280 (A0A177P0C4), A1355_22285 (A0A177P0N4)
  2 pyruvate + H(+) = (2S)-2-acetolactate + CO2 [RHEA:25249]
Step 2 of 4: ketol-acid reductoisomerase (NADP(+)) (EC 1.1.1.86); ketol-acid reductoisomerase [NAD(P)(+)] (EC 1.1.1.383). Genes: ilvC (A1355_22275, A0A177NXY8)
  (2R)-2,3-dihydroxy-3-methylbutanoate + NADP(+) = (2S)-2-acetolactate + NADPH + H(+) [RHEA:22068]
  (2R,3R)-2,3-dihydroxy-3-methylpentanoate + NADP(+) = (S)-2-ethyl-2-hydroxy-3-oxobutanoate + NADPH + H(+) [RHEA:13493]
Step 3 of 4: dihydroxy-acid dehydratase (EC 4.2.1.9). Genes: ilvD (A1355_18260, A0A177PB85)
  (2R,3R)-2,3-dihydroxy-3-methylpentanoate = (S)-3-methyl-2-oxopentanoate + H2O [RHEA:27694]
  (2R)-2,3-dihydroxy-3-methylbutanoate = 3-methyl-2-oxobutanoate + H2O [RHEA:24809]
Step 4 of 4: branched-chain-amino-acid transaminase (EC 2.6.1.42). Genes: ilvE (A1355_06120, A0A177NLS3), ilvE (A1355_21405, A0A177P109)
  L-valine + 2-oxoglutarate = 3-methyl-2-oxobutanoate + L-glutamate [RHEA:24813]
  L-isoleucine + 2-oxoglutarate = (S)-3-methyl-2-oxopentanoate + L-glutamate [RHEA:24801]
  L-leucine + 2-oxoglutarate = 4-methyl-2-oxopentanoate + L-glutamate [RHEA:18321]
